Terpenoid backbone biosynthesis in Enhydrobacter aerosaccus ATCC 27094
Subsystem of AGORA2 Enhydrobacter aerosaccus ATCC 27094, a genome-scale metabolic model of Enhydrobacter aerosaccus ATCC 27094, version 2.01. It holds 17 reactions and 10 genes.

- Glyceraldehyde 3-phosphate + H+ + Pyruvate → CO2 + 1-deoxy-D-xylulose 5-phosphate in the cytosol. 1-deoxy-D-xylulose 5-phosphate synthase (EC 4.1.3.37), encoded by Enhydrobacter_aerosaccus_ATCC_27094__.RAST.CDS.4492.
- 1-deoxy-D-xylulose 5-phosphate + H+ + NADPH ⇌ 2-C-methyl-D-erythritol 4-phosphate + NADP+ in the cytosol. 1-deoxy-D-xylulose reductoisomerase, reversible (EC 1.1.1.267), encoded by Enhydrobacter_aerosaccus_ATCC_27094__.RAST.CDS.4800 or Enhydrobacter_aerosaccus_ATCC_27094__.RAST.CDS.1926.
- 2-C-methyl-D-erythritol 4-phosphate + CTP + H+ → 4-(cytidine 5-diphospho)-2-C-methyl-D-erythritol + Diphosphate in the cytosol. 2-C-methyl-D-erythritol 4-phosphate cytidylyltransferase (EC 2.7.7.60), encoded by Enhydrobacter_aerosaccus_ATCC_27094__.RAST.CDS.4857.
- 4-(cytidine 5-diphospho)-2-C-methyl-D-erythritol + ATP → 2-phospho-4-(cytidine 5-diphospho)-2-C-methyl-D-erythritol + ADP + H+ in the cytosol. 4-(cytidine 5-diphospho)-2-C-methyl-D-erythritol kinase (EC 2.7.1.148), encoded by Enhydrobacter_aerosaccus_ATCC_27094__.RAST.CDS.2094.
- 2-phospho-4-(cytidine 5-diphospho)-2-C-methyl-D-erythritol → 2-C-methyl-D-erythritol 2,4-cyclodiphosphate + CMP in the cytosol. 2-C-methyl-D-erythritol 2,4-cyclodiphosphate synthase (EC 4.6.1.12), encoded by Enhydrobacter_aerosaccus_ATCC_27094__.RAST.CDS.4857.
- 2-C-methyl-D-erythritol 2,4-cyclodiphosphate + NADH → 1-hydroxy-2-methyl-2-(E)-butenyl 4-diphosphate + H2O + NAD+ in the cytosol. 2C-methyl-D-erythritol 2,4 cyclodiphosphate dehydratase (EC 1.17.7.1), encoded by Enhydrobacter_aerosaccus_ATCC_27094__.RAST.CDS.5844.
- 1-hydroxy-2-methyl-2-(E)-butenyl 4-diphosphate + H+ + NADH → Dimethylallyl diphosphate + H2O + NAD+ in the cytosol. 1-hydroxy-2-methyl-2-(E)-butenyl 4-diphosphate reductase (dmpp) (EC 1.17.1.2), encoded by Enhydrobacter_aerosaccus_ATCC_27094__.RAST.CDS.2480 or Enhydrobacter_aerosaccus_ATCC_27094__.RAST.CDS.2526.
- 1-hydroxy-2-methyl-2-(E)-butenyl 4-diphosphate + H+ + NADPH ⇌ Dimethylallyl diphosphate + H2O + NADP+ in the cytosol. 4-hydroxy-3-methylbut-2-enyl diphosphate reductase (NADP), reversible (EC 1.17.1.2), encoded by Enhydrobacter_aerosaccus_ATCC_27094__.RAST.CDS.2480 or Enhydrobacter_aerosaccus_ATCC_27094__.RAST.CDS.2526.
- 1-hydroxy-2-methyl-2-(E)-butenyl 4-diphosphate + H+ + NADH → H2O + Isopentenyl diphosphate + NAD+ in the cytosol. 1-hydroxy-2-methyl-2-(E)-butenyl 4-diphosphate reductase (ipdp) (EC 1.17.1.2), encoded by Enhydrobacter_aerosaccus_ATCC_27094__.RAST.CDS.2480 or Enhydrobacter_aerosaccus_ATCC_27094__.RAST.CDS.2526.
- all-trans-Heptaprenyl diphosphate + Isopentenyl diphosphate → all-trans-Octaprenyl diphosphate + Diphosphate in the cytosol. all-trans-Heptaprenyltransferase (EC 2.5.1.90), no gene assigned.
- all-trans-Hexaprenyl diphosphate + Isopentenyl diphosphate → all-trans-Heptaprenyl diphosphate + Diphosphate in the cytosol. trans-hexaprenyltranstransferase (EC 2.5.1.30), no gene assigned.
- Farnesyl diphosphate + 3 Isopentenyl diphosphate → all-trans-Hexaprenyl diphosphate + 3 Diphosphate in the cytosol. Hexaprenyl-pyrophosphate-synthase (EC 2.5.1.83), no gene assigned.
- 1-hydroxy-2-methyl-2-(E)-butenyl 4-diphosphate + H+ + NADPH → H2O + Isopentenyl diphosphate + NADP+ in the cytosol. isopentenyl-diphosphateNAD(P)+ oxidoreductase (EC 1.17.1.2), encoded by Enhydrobacter_aerosaccus_ATCC_27094__.RAST.CDS.2526 or Enhydrobacter_aerosaccus_ATCC_27094__.RAST.CDS.2480.
- 2 2-trans,6-trans,10-trans-geranylgeranyl diphosphate(3-) ⇌ Prephytoene diphosphate + Diphosphate in the cytosol. geranylgeranyltransferase (EC 2.5.1.32), encoded by Enhydrobacter_aerosaccus_ATCC_27094__.RAST.CDS.2530.
- Prephytoene diphosphate ⇌ Phytoene + Diphosphate in the cytosol. geranylgeranyltransferase (EC 2.5.1.32), encoded by Enhydrobacter_aerosaccus_ATCC_27094__.RAST.CDS.2530.
- Prephytoene diphosphate ⇌ 15-cis-Phytoene + Diphosphate in the cytosol. geranylgeranyltransferase (EC 2.5.1.32), encoded by Enhydrobacter_aerosaccus_ATCC_27094__.RAST.CDS.2530.
- 4-hydroxybenzoate + all-trans-Nonaprenyl diphosphate; solanesyl diphosphate ⇌ Nonaprenyl-4-hydroxybenzoate + Diphosphate in the cytosol. solanesyl-diphosphate:4-hydroxybenzoate nonaprenyltransferase, encoded by Enhydrobacter_aerosaccus_ATCC_27094__.RAST.CDS.1309.